Organism: Dioscorea dumetorum
Source: MapMan bin assignment (PLAZA 5.0)

Decarboxylase (2):
DDU278G0006, DDU739G0430

MapMan bin: Lipid metabolism > glycerolipid biosynthesis > phosphatidylethanolamine > extramitochondrial phosphatidylserine decarboxylation pathway
Identifier: 5.2.4.2
Parent bin: Lipid metabolism > glycerolipid biosynthesis > phosphatidylethanolamine
Child terms with annotated genes: Lipid metabolism > glycerolipid biosynthesis > phosphatidylethanolamine > extramitochondrial phosphatidylserine decarboxylation pathway > phosphatidylserine decarboxylase (2)
